L-methionine biosynthesis via de novo pathway in Hydromonas duriensis

Class: Amino-acid biosynthesis. Proteins placed by automatic annotation (unreviewed entries).

Sub-pathway: L-homoserine from L-aspartate
Step 1 of 3: aspartate kinase (EC 2.7.2.4). Genes: DFR44_11129 (A0A4V6PY35)
  L-aspartate + ATP = 4-phospho-L-aspartate + ADP [RHEA:23776]
Step 2 of 3: aspartate-semialdehyde dehydrogenase (EC 1.2.1.11). Genes: asd (DFR44_10783, A0A4R6Y8W4)
  L-aspartate 4-semialdehyde + phosphate + NADP(+) = 4-phospho-L-aspartate + NADPH + H(+) [RHEA:24284]

Sub-pathway: L-methionine from L-homocysteine (MetH route)
Step 1 of 1: methionine synthase (EC 2.1.1.13). Genes: DFR44_11137 (A0A4R6Y7G5)
  (6S)-5-methyl-5,6,7,8-tetrahydrofolate + L-homocysteine = (6S)-5,6,7,8-tetrahydrofolate + L-methionine [RHEA:11172]

Sub-pathway: O-succinyl-L-homoserine from L-homoserine
Step 1 of 1: homoserine O-succinyltransferase (EC 2.3.1.46). Genes: metXS (DFR44_10363, A0A4R6YAF4)
  L-homoserine + succinyl-CoA = O-succinyl-L-homoserine + CoA [RHEA:22008]

Not placed at a step:
Other members. Genes: DFR44_10580 (A0A4R6Y9N3)
